Organism: Nelumbo nucifera

Inferred computationally, by protein orthology, from the curated rice pathway; names of forms and residue numbers follow that pathway's proteins.

Steps (the source gives no order):

Reaction 1: (22alpha)-hydroxy-campest-4-en-3-one+NADPH->(22alpha)-hydroxy-5alpha-campestan-3-one+NADP+
Inputs: (22alpha)-hydroxy-campest-4-en-3-one + NADPH + H+
Outputs: (22alpha)-hydroxy-5alpha-campestan-3-one + NADP+
Compartment: cytosol
Catalyst: 3-oxo-5-alpha-steroid 4-dehydrogenase, 3-oxo-5-alpha-steroid 4-dehydrogenase activity (EC 1.3.99.5)
Where:
  (22alpha)-hydroxy-campest-4-en-3-one = (22S)-22-hydroxycampest-4-en-3-one
  (22alpha)-hydroxy-5alpha-campestan-3-one = (5alpha,22S,24R)-22-hydroxyergostan-3-one
  3-oxo-5-alpha-steroid 4-dehydrogenase = any of NNU_03747-RA, NNU_12273-RA, NNU_08035-RA, NNU_25501-RA

Reaction 2: campest-4-en-3-one+NADPH->(5alpha)-campestan-3-one+NADP+
Inputs: campest-4-en-3-one + NADPH + H+
Outputs: (5alpha)-campestan-3-one + NADP+
Compartment: cytosol
Catalyst: NNU_03747-RA, oxidoreductase activity, acting on the CH-CH group of donors, NAD or NADP as acceptor (EC 1.3.1)

Members (4): NNU_03747-RA, NNU_08035-RA, NNU_12273-RA, NNU_25501-RA

Name of the pathway: Brassinosteroid biosynthesis II
Plant Reactome R-NNU-1119456; GO: brassinosteroid biosynthetic process (GO:0016132)

Part of: Hormone signaling, transport, and metabolism